# Biosynthesis of unsaturated fatty acids - Colobus angolensis palliatus (Angola colobus)
KEGG pathway cang01040
Organism: Colobus angolensis palliatus (Angola colobus) (Eukaryotes > Animals > Mammals > Primates)
Genes are placed on KEGG's reference pathway by orthology. The organism may not use every step.
Class: Metabolism > Lipid metabolism

beta-Oxidation, peroxisome, VLCFA (module M00861, complete in this genome):
Step 1: (6Z,9Z,12Z,15Z,18Z,21Z)-Tetracosahexaenoyl-CoA => (2E,6Z,9Z,12Z,15Z,18Z,21Z)-Tetracosaheptaenoyl-CoA. (6Z,9Z,12Z,15Z,18Z,21Z)-Tetracosahexaenoyl-CoA + Oxygen <=> (2E,6Z,9Z,12Z,15Z,18Z,21Z)-Tetracosaheptaenoyl-CoA + Hydrogen peroxide (R07934, EC 1.3.3.6). Catalysed by acyl-CoA oxidase: ACOX3 (105507037), ACOX1 (105515974).
Step 2: (2E,6Z,9Z,12Z,15Z,18Z,21Z)-Tetracosaheptaenoyl-CoA => (3R,6Z,9Z,12Z,15Z,18Z,21Z)-3-Hydroxytetracosahexaenoyl-CoA. (3R,6Z,9Z,12Z,15Z,18Z,21Z)-3-Hydroxytetracosahexaenoyl-CoA <=> (2E,6Z,9Z,12Z,15Z,18Z,21Z)-Tetracosaheptaenoyl-CoA + H2O (R07935, EC 4.2.1.119). Catalysed by (3R)-3-hydroxyacyl-CoA dehydrogenase / 3a,7a,12a-trihydroxy-5b-cholest-24-enoyl-CoA hydratase / enoyl-CoA hydratase 2: HSD17B4 (105527387).
Step 3: (3R,6Z,9Z,12Z,15Z,18Z,21Z)-3-Hydroxytetracosahexaenoyl-CoA => (6Z,9Z,12Z,15Z,18Z,21Z)-3-Oxotetracosahexaenoyl-CoA. (3R,6Z,9Z,12Z,15Z,18Z,21Z)-3-Hydroxytetracosahexaenoyl-CoA + NAD+ <=> (6Z,9Z,12Z,15Z,18Z,21Z)-3-Oxotetracosahexaenoyl-CoA + NADH + H+ (R07936, EC 1.1.1.-). Catalysed by (3R)-3-hydroxyacyl-CoA dehydrogenase / 3a,7a,12a-trihydroxy-5b-cholest-24-enoyl-CoA hydratase / enoyl-CoA hydratase 2: HSD17B4.
Step 4: (6Z,9Z,12Z,15Z,18Z,21Z)-3-Oxotetracosahexaenoyl-CoA => (4Z,7Z,10Z,13Z,16Z,19Z)-Docosahexaenoyl-CoA. (4Z,7Z,10Z,13Z,16Z,19Z)-Docosahexaenoyl-CoA + Acetyl-CoA <=> CoA + (6Z,9Z,12Z,15Z,18Z,21Z)-3-Oxotetracosahexaenoyl-CoA (R07937, EC 2.3.1.16, 2.3.1.176). Catalysed by acetyl-CoA acyltransferase 1: ACAA1 (105519822); sterol carrier protein 2: SCP2 (105500680).
Step 5: New starting compound: (6Z,9Z,12Z,15Z,18Z)-Tetracosapentaenoyl-CoA => (2E,6Z,9Z,12Z,15Z,18Z)-Tetracosahexaenoyl-CoA. (6Z,9Z,12Z,15Z,18Z)-Tetracosapentaenoyl-CoA + Oxygen <=> (2E,6Z,9Z,12Z,15Z,18Z)-Tetracosahexaenoyl-CoA + Hydrogen peroxide (R07950, EC 1.3.3.6). Catalysed by acyl-CoA oxidase: ACOX3, ACOX1.
Step 6: (2E,6Z,9Z,12Z,15Z,18Z)-Tetracosahexaenoyl-CoA => (3R,6Z,9Z,12Z,15Z,18Z)-3-Hydroxytetracosapentaenoyl-CoA. (3R,6Z,9Z,12Z,15Z,18Z)-3-Hydroxytetracosapentaenoyl-CoA <=> (2E,6Z,9Z,12Z,15Z,18Z)-Tetracosahexaenoyl-CoA + H2O (R07951, EC 4.2.1.119). Catalysed by (3R)-3-hydroxyacyl-CoA dehydrogenase / 3a,7a,12a-trihydroxy-5b-cholest-24-enoyl-CoA hydratase / enoyl-CoA hydratase 2: HSD17B4.
Step 7: (3R,6Z,9Z,12Z,15Z,18Z)-3-Hydroxytetracosapentaenoyl-CoA => (6Z,9Z,12Z,15Z,18Z)-3-Oxotetracosapentaenoyl-CoA. (3R,6Z,9Z,12Z,15Z,18Z)-3-Hydroxytetracosapentaenoyl-CoA + NAD+ <=> (6Z,9Z,12Z,15Z,18Z)-3-Oxotetracosapentaenoyl-CoA + NADH + H+ (R07952, EC 1.1.1.-). Catalysed by (3R)-3-hydroxyacyl-CoA dehydrogenase / 3a,7a,12a-trihydroxy-5b-cholest-24-enoyl-CoA hydratase / enoyl-CoA hydratase 2: HSD17B4.
Step 8: (6Z,9Z,12Z,15Z,18Z)-3-Oxotetracosapentaenoyl-CoA => (4Z,7Z,10Z,13Z,16Z)-Docosapentaenoyl-CoA. (4Z,7Z,10Z,13Z,16Z)-Docosapentaenoyl-CoA + Acetyl-CoA <=> CoA + (6Z,9Z,12Z,15Z,18Z)-3-Oxotetracosapentaenoyl-CoA (R07953, EC 2.3.1.16, 2.3.1.176). Catalysed by acetyl-CoA acyltransferase 1: ACAA1; sterol carrier protein 2: SCP2.

Further reactions:
- (4Z,7Z,10Z,13Z,16Z,19Z)-Docosahexaenoyl-CoA => (4Z,7Z,10Z,13Z,16Z,19Z)-Docosahexaenoic acid. (4Z,7Z,10Z,13Z,16Z,19Z)-Docosahexaenoyl-CoA + H2O <=> CoA + (4Z,7Z,10Z,13Z,16Z,19Z)-Docosahexaenoic acid (R08180, EC 3.1.2.2). Catalysed by acyl-coenzyme A thioesterase 1/2/4: ACOT2 (105517184), ACOT4 (105517185).
- Palmitoyl-CoA => Hexadecanoic acid. Palmitoyl-CoA + H2O <=> CoA + Hexadecanoic acid (R01274, EC 3.1.2.2). Catalysed by acyl-coenzyme A thioesterase 1/2/4: ACOT2, ACOT4; acyl-coenzyme A thioesterase 7: ACOT7 (105509161), 105516771.
- Palmitoyl-CoA => 3-Oxostearoyl-CoA + CO2 + CoA. Malonyl-CoA + Palmitoyl-CoA <=> 3-Oxostearoyl-CoA + CoA + CO2 (R07758, EC 2.3.1.199). Catalysed by elongation of very long chain fatty acids protein 6: ELOVL6 (105514421).
- 3-Oxostearoyl-CoA + NADPH + H+ => NADP+ + 3-Hydroxyoctadecanoyl-CoA. 3-Oxostearoyl-CoA + NADPH + H+ <=> 3-Hydroxyoctadecanoyl-CoA + NADP+ (R07759, EC 1.1.1.330). Catalysed by 17beta-estradiol 17-dehydrogenase / very-long-chain 3-oxoacyl-CoA reductase: HSD17B12 (105527081).
- 3-Hydroxyoctadecanoyl-CoA => (2E)-Octadecenoyl-CoA. 3-Hydroxyoctadecanoyl-CoA <=> (2E)-Octadecenoyl-CoA + H2O (R07760, EC 4.2.1.134). Catalysed by very-long-chain (3R)-3-hydroxyacyl-CoA dehydratase: HACD4 (105503453), HACD3 (105510541), HACD2 (105518040).
- NADPH + H+ + (2E)-Octadecenoyl-CoA => Stearoyl-CoA. (2E)-Octadecenoyl-CoA + NADPH + H+ <=> Stearoyl-CoA + NADP+ (R07761, EC 1.3.1.93). Catalysed by very-long-chain enoyl-CoA reductase: TECR (105519751).
- Stearoyl-CoA => Oleoyl-CoA. Stearoyl-CoA + 2 Ferrocytochrome b5 + Oxygen + 2 H+ <=> Oleoyl-CoA + 2 Ferricytochrome b5 + 2 H2O (R02222, EC 1.14.19.1). Catalysed by stearoyl-CoA desaturase (Delta-9 desaturase): SCD (105507142), SCD5 (105511625).
- Oleoyl-CoA => (9Z)-Octadecenoic acid. Oleoyl-CoA + H2O <=> CoA + (9Z)-Octadecenoic acid (R08176, EC 3.1.2.2). Catalysed by acyl-coenzyme A thioesterase 1/2/4: ACOT2, ACOT4; acyl-coenzyme A thioesterase 7: ACOT7, 105516771.
- Linoleoyl-CoA => gamma-Linolenoyl-CoA. Linoleoyl-CoA + 2 Ferrocytochrome b5 + Oxygen + 2 H+ <=> gamma-Linolenoyl-CoA + 2 Ferricytochrome b5 + 2 H2O (R03814, EC 1.14.19.3). Catalysed by acyl-CoA 6-desaturase (Delta-6 desaturase): FADS2 (105512289).
- gamma-Linolenoyl-CoA => (6Z,9Z,12Z)-Octadecatrienoic acid. gamma-Linolenoyl-CoA + H2O <=> CoA + (6Z,9Z,12Z)-Octadecatrienoic acid (R08181, EC 3.1.2.2). Catalysed by acyl-coenzyme A thioesterase 1/2/4: ACOT2, ACOT4; acyl-coenzyme A thioesterase 7: ACOT7, 105516771.
- Linoleoyl-CoA => Linoleate. Linoleoyl-CoA + H2O <=> CoA + Linoleate (R08177, EC 3.1.2.2). Catalysed by acyl-coenzyme A thioesterase 1/2/4: ACOT2, ACOT4; acyl-coenzyme A thioesterase 7: ACOT7, 105516771.
- (9Z,12Z,15Z)-Octadecatrienoyl-CoA => (6Z,9Z,12Z,15Z)-Octadecatetraenoyl-CoA. (9Z,12Z,15Z)-Octadecatrienoyl-CoA + 2 Ferrocytochrome b5 + Oxygen + 2 H+ <=> (6Z,9Z,12Z,15Z)-Octadecatetraenoyl-CoA + 2 Ferricytochrome b5 + 2 H2O (R07933, EC 1.14.19.3). Catalysed by acyl-CoA 6-desaturase (Delta-6 desaturase): FADS2.
- (9Z,12Z,15Z)-Octadecatrienoyl-CoA => (9Z,12Z,15Z)-Octadecatrienoic acid. (9Z,12Z,15Z)-Octadecatrienoyl-CoA + H2O <=> CoA + (9Z,12Z,15Z)-Octadecatrienoic acid (R08178, EC 3.1.2.2). Catalysed by acyl-coenzyme A thioesterase 1/2/4: ACOT2, ACOT4; acyl-coenzyme A thioesterase 7: ACOT7, 105516771.
- Oleoyl-CoA => (6Z,9Z)-Octadecadienoyl-CoA. Oleoyl-CoA + 2 Ferrocytochrome b5 + Oxygen + 2 H+ <=> (6Z,9Z)-Octadecadienoyl-CoA + 2 Ferricytochrome b5 + 2 H2O (R12167, EC 1.14.19.3). Catalysed by acyl-CoA 6-desaturase (Delta-6 desaturase): FADS2.
- Stearoyl-CoA => Octadecanoic acid. Stearoyl-CoA + H2O <=> CoA + Octadecanoic acid (R08174, EC 3.1.2.2). Catalysed by acyl-coenzyme A thioesterase 1/2/4: ACOT2, ACOT4; acyl-coenzyme A thioesterase 7: ACOT7, 105516771.
- Eicosanoyl-CoA => Icosanoic acid. Eicosanoyl-CoA + H2O <=> CoA + Icosanoic acid (R08175, EC 3.1.2.2). Catalysed by acyl-coenzyme A thioesterase 1/2/4: ACOT2, ACOT4.
- (9Z,12Z,15Z,18Z,21Z)-Tetracosapentaenoyl-CoA => (6Z,9Z,12Z,15Z,18Z,21Z)-Tetracosahexaenoyl-CoA. (9Z,12Z,15Z,18Z,21Z)-Tetracosapentaenoyl-CoA + 2 Ferrocytochrome b5 + Oxygen + 2 H+ <=> (6Z,9Z,12Z,15Z,18Z,21Z)-Tetracosahexaenoyl-CoA + 2 Ferricytochrome b5 + 2 H2O (R11110, EC 1.14.19.3). Catalysed by acyl-CoA 6-desaturase (Delta-6 desaturase): FADS2.
- (9Z,12Z,15Z,18Z)-Tetracosatetraenoyl-CoA => (6Z,9Z,12Z,15Z,18Z)-Tetracosapentaenoyl-CoA. (9Z,12Z,15Z,18Z)-Tetracosatetraenoyl-CoA + 2 Ferrocytochrome b5 + Oxygen + 2 H+ <=> (6Z,9Z,12Z,15Z,18Z)-Tetracosapentaenoyl-CoA + 2 Ferricytochrome b5 + 2 H2O (R11111, EC 1.14.19.3). Catalysed by acyl-CoA 6-desaturase (Delta-6 desaturase): FADS2.
- Icosenoyl-CoA => (8Z,11Z)-Icosadienoyl-CoA. Icosenoyl-CoA + 2 Ferrocytochrome b5 + Oxygen + 2 H+ <=> (8Z,11Z)-Icosadienoyl-CoA + 2 Ferricytochrome b5 + 2 H2O (R12168, EC 1.14.19.3). Catalysed by acyl-CoA 6-desaturase (Delta-6 desaturase): FADS2.
- (8Z,11Z)-Icosadienoyl-CoA => (5Z,8Z,11Z)-Icosatrienoyl-CoA. (8Z,11Z)-Icosadienoyl-CoA + 2 Ferrocytochrome b5 + Oxygen + 2 H+ <=> (5Z,8Z,11Z)-Icosatrienoyl-CoA + 2 Ferricytochrome b5 + 2 H2O (R12169, EC 1.14.19.44). Catalysed by acyl-CoA (8-3)-desaturase (Delta-5 desaturase): FADS1 (105512288).
- (11Z,14Z,17Z)-Icosatrienoyl-CoA => (8Z,11Z,14Z,17Z)-Icosatetraenoyl-CoA. (11Z,14Z,17Z)-Icosatrienoyl-CoA + 2 Ferrocytochrome b5 + Oxygen + 2 H+ <=> (8Z,11Z,14Z,17Z)-Icosatetraenoyl-CoA + 2 Ferricytochrome b5 + 2 H2O (R12170, EC 1.14.19.3). Catalysed by acyl-CoA 6-desaturase (Delta-6 desaturase): FADS2.
- (8Z,11Z,14Z,17Z)-Icosatetraenoyl-CoA => (5Z,8Z,11Z,14Z,17Z)-Icosapentaenoyl-CoA. (8Z,11Z,14Z,17Z)-Icosatetraenoyl-CoA + 2 Ferrocytochrome b5 + Oxygen + 2 H+ <=> (5Z,8Z,11Z,14Z,17Z)-Icosapentaenoyl-CoA + 2 Ferricytochrome b5 + 2 H2O (R11060, EC 1.14.19.44). Catalysed by acyl-CoA (8-3)-desaturase (Delta-5 desaturase): FADS1.
- (5Z,8Z,11Z,14Z,17Z)-Icosapentaenoyl-CoA => (5Z,8Z,11Z,14Z,17Z)-Icosapentaenoic acid. (5Z,8Z,11Z,14Z,17Z)-Icosapentaenoyl-CoA + H2O <=> CoA + (5Z,8Z,11Z,14Z,17Z)-Icosapentaenoic acid (R08179, EC 3.1.2.2). Catalysed by acyl-coenzyme A thioesterase 1/2/4: ACOT2, ACOT4.
- (11Z,14Z)-Icosadienoyl-CoA => 8,11,14-Eicosatrienoyl-CoA. (11Z,14Z)-Icosadienoyl-CoA + 2 Ferrocytochrome b5 + Oxygen + 2 H+ <=> 8,11,14-Eicosatrienoyl-CoA + 2 Ferricytochrome b5 + 2 H2O (R12171, EC 1.14.19.3). Catalysed by acyl-CoA 6-desaturase (Delta-6 desaturase): FADS2.
- 8,11,14-Eicosatrienoyl-CoA => Dihomo-gamma-linolenate. 8,11,14-Eicosatrienoyl-CoA + H2O <=> CoA + Dihomo-gamma-linolenate (R08182, EC 3.1.2.2). Catalysed by acyl-coenzyme A thioesterase 1/2/4: ACOT2, ACOT4.
- 8,11,14-Eicosatrienoyl-CoA => Arachidonyl-CoA. 8,11,14-Eicosatrienoyl-CoA + 2 Ferrocytochrome b5 + Oxygen + 2 H+ <=> Arachidonyl-CoA + 2 Ferricytochrome b5 + 2 H2O (R11059, EC 1.14.19.44). Catalysed by acyl-CoA (8-3)-desaturase (Delta-5 desaturase): FADS1.
- Arachidonyl-CoA => Arachidonate. Arachidonyl-CoA + H2O <=> CoA + Arachidonate (R08183, EC 3.1.2.2). Catalysed by acyl-coenzyme A thioesterase 1/2/4: ACOT2, ACOT4.
- Palmitoyl-CoA => Sapienoyl-CoA. Palmitoyl-CoA + 2 Ferrocytochrome b5 + Oxygen + 2 H+ <=> Sapienoyl-CoA + 2 Ferricytochrome b5 + 2 H2O (R12172, EC 1.14.19.3). Catalysed by acyl-CoA 6-desaturase (Delta-6 desaturase): FADS2.
- Palmitoyl-CoA => Palmitoleoyl-CoA. Palmitoyl-CoA + 2 Ferrocytochrome b5 + Oxygen + 2 H+ <=> Palmitoleoyl-CoA + 2 Ferricytochrome b5 + 2 H2O (R12173, EC 1.14.19.1). Catalysed by stearoyl-CoA desaturase (Delta-9 desaturase): SCD, SCD5.

Other genes on the map:
- BAAT (105518150): bile acid-CoA:amino acid N-acyltransferase [K00659; EC 2.3.1.65, 3.1.2.27, 3.1.2.2]
- ELOVL2 (105526809): elongation of very long chain fatty acids protein 2 [K10205; EC 2.3.1.199]
- ELOVL5 (105524811): elongation of very long chain fatty acids protein 5 isoform X1 [K10244; EC 2.3.1.199]
- ELOVL1 (105514215): elongation of very long chain fatty acids protein 1 isoform X1 [K10247; EC 2.3.1.199]
- ELOVL3 (105507108): elongation of very long chain fatty acids protein 3 [K10248; EC 2.3.1.199]
- ELOVL4 (105517657): elongation of very long chain fatty acids protein 4 [K10249; EC 2.3.1.199]
- ELOVL7 (105519026): elongation of very long chain fatty acids protein 7 isoform X1 [K10250; EC 2.3.1.199]

Modules complete in this genome:
- Fatty acid elongation in endoplasmic reticulum (M00415)
- beta-Oxidation, peroxisome, VLCFA (M00861)
